One subsystem of EMBL GEMs Xylophilus ampelinus CCH5 B3, a genome-scale metabolic model of Xylophilus ampelinus CCH5 B3: 5 reactions and 6 genes.
The model file names no subsystems; reactions are grouped by the subsystem or pathway that their identifiers have in BiGG, VMH, KEGG or MetaCyc, so a group may be only a fragment of its pathway.

1. Fatty acid  CoA ligase  hexadecanoate, EC 6.2.1.3
   ATP + CoA + Hexadecanoate (n-C16:0) => AMP + Palmitoyl-CoA (n-C16:0CoA) + Diphosphate  (cytosol)
   Genes: WP_066116474.1 or WP_066117544.1 or WP_066118644.1 or WP_066118775.1 or WP_066118959.1 or WP_083955337.1

2. Fatty acid  CoA ligase  hexadecenoate
   ATP + CoA + Hexadecenoate (n-C16:1) => AMP + Hexadecenoyl-CoA (n-C16:1CoA) + Diphosphate  (cytosol)
   Genes: WP_066116474.1 or WP_066118644.1 or WP_066118775.1

3. Fatty acid  CoA ligase  octadecanoate, EC 6.2.1.3
   ATP + CoA + Octadecanoate (n-C18:0) => AMP + Diphosphate + Stearoyl-CoA (n-C18:0CoA)  (cytosol)
   Genes: WP_066118775.1

4. Fatty acid  CoA ligase  octadecenoate
   ATP + CoA + Octadecenoate (n-C18:1) => AMP + Octadecenoyl-CoA (n-C18:1CoA) + Diphosphate  (cytosol)
   Genes: WP_066116474.1 or WP_066118644.1 or WP_066118775.1

5. Fatty-acid--CoA ligase (octanoate), EC 6.2.1.3
   ATP + CoA + Octanoate (n-C8:0) => AMP + Octanoyl-CoA (n-C8:0CoA) + Diphosphate  (cytosol)
   Genes: WP_066118775.1

Subsystem: Fatty acid activation